MapMan bin: Lipid metabolism > lipid trafficking > fatty acid export protein (FAX)
Species: Setaria viridis
Database: MapMan bin assignment (PLAZA 5.0)
Identifier: 5.8.3
Parent bin: Lipid metabolism > lipid trafficking

Genes assigned to this bin (5):
- LOC117857651 (protein FATTY ACID EXPORT 3, chloroplastic)
- LOC117863307 (protein FATTY ACID EXPORT 6)
- LOC117854193 (protein FATTY ACID EXPORT 5)
- LOC117842183 (protein FATTY ACID EXPORT 5)
- LOC117839976 (protein FATTY ACID EXPORT 5)
